Organism: Medicago truncatula
Source: MapMan bin assignment (PLAZA 5.0)

Subgroup 1 (3):
Medtr3g464380, Medtr5g071250, Medtr4g090580

Subgroup 2 (4):
Medtr4g045997, Medtr2g011730, Medtr4g045993, Medtr4g091240

Subgroup 3 (1):
Medtr8g094730

MapMan bin: Cellular respiration > oxidative phosphorylation > alternative NAD(P)H dehydrogenase activities > type-II NAD(P)H dehydrogenase activities
Identifier: 2.4.2.1
Parent bin: Cellular respiration > oxidative phosphorylation > alternative NAD(P)H dehydrogenase activities
Child terms with annotated genes: Cellular respiration > oxidative phosphorylation > alternative NAD(P)H dehydrogenase activities > type-II NAD(P)H dehydrogenase activities > NAD(P)H dehydrogenase (NDA) (3); Cellular respiration > oxidative phosphorylation > alternative NAD(P)H dehydrogenase activities > type-II NAD(P)H dehydrogenase activities > NAD(P)H dehydrogenase (NDB) (4); Cellular respiration > oxidative phosphorylation > alternative NAD(P)H dehydrogenase activities > type-II NAD(P)H dehydrogenase activities > NAD(P)H dehydrogenase (NDC) (1)
